# Folate transport and metabolism - Microbacterium wangruii
KEGG pathway mwn04981
Organism: Microbacterium wangruii (Prokaryotes > Bacteria > Actinomycetota > Microbacterium)
Genes are placed on KEGG's reference pathway by orthology. The organism may not use every step.
Only part of this genome's gene assignments is listed here.
Class: Organismal Systems > Digestive system

## Genes
- glyA (QNO26_12040): glycine hydroxymethyltransferase [K00600; EC 2.1.2.1]
